AMP biosynthesis via salvage pathway in Zobellia galactanivorans

Class: Purine metabolism. Proteins placed by automatic annotation (unreviewed entries).

Sub-pathway: AMP from ADP
Step 1 of 1: adenylate kinase (EC 2.7.4.3). Genes: adkA (zobellia_2477, G0LC40)
  AMP + ATP = 2 ADP [RHEA:12973]

Sub-pathway: AMP from adenine
Step 1 of 1: adenine phosphoribosyltransferase (EC 2.4.2.7). Genes: apt (zobellia_2789, G0LCH0)
  AMP + diphosphate = 5-phospho-alpha-D-ribose 1-diphosphate + adenine [RHEA:16609]
